One subsystem of AGORA2 Paenibacillus phocaensis DSM 101777, a genome-scale metabolic model of Paenibacillus phocaensis DSM 101777, version 2.01: 3 reactions and 5 genes.
Reactions are grouped by the subsystem they have in other AGORA2 strains.

- 2 H+ + 2 superoxide => Hydrogen peroxide + O2 in the cytoplasm. Superoxide Dismutase (EC 1.15.1.1), encoded by BN3795_RS00360 or BN3795_RS12735 or BN3795_RS00400.
- Hydrogen peroxide + Reduced thioredoxin => 2 H2O + Oxidized thioredoxin in the cytoplasm. hydrogen peroxide reductase (thioredoxin) (EC 1.11.1.7), encoded by BN3795_RS00210.
- 2 Hydrogen peroxide => 2 H2O + O2 in the cytoplasm. Hydrogen-Peroxide:Hydrogen-Peroxide Oxidoreductase Ec:1.11.1.6, encoded by BN3795_RS06760.

Genes: BN3795_RS00360, BN3795_RS12735, BN3795_RS00400, BN3795_RS00210, BN3795_RS06760

Subsystem: ROS detoxification